A KEGG organism pathway
Organism: Tunturiibacter psychrotolerans (Prokaryotes > Bacteria > Acidobacteriota > Tunturiibacter)
Projected from a reference pathway through KEGG orthologs, so not all of it need apply to this organism.
Only part of this genome's gene assignments is listed here.

## Reaction sequence 1 (genes listed for only part of it)
Step 1: L-Aspartate => 4-Phospho-L-aspartate. ATP + L-Aspartate <=> ADP + 4-Phospho-L-aspartate (R00480, EC 2.7.2.4). Catalysed by aspartate kinase: lysC (RBB77_07575).
Step 2: 4-Phospho-L-aspartate => L-Aspartate 4-semialdehyde. Reaction R02291.
Step 3: L-Aspartate 4-semialdehyde => (2S,4S)-4-Hydroxy-2,3,4,5-tetrahydrodipicolinate. L-Aspartate 4-semialdehyde + Pyruvate <=> (2S,4S)-4-Hydroxy-2,3,4,5-tetrahydrodipicolinate + H2O (R10147, EC 4.3.3.7). Catalysed by 4-hydroxy-tetrahydrodipicolinate synthase: dapA (RBB77_07555).
Step 4: (2S,4S)-4-Hydroxy-2,3,4,5-tetrahydrodipicolinate => 2,3,4,5-Tetrahydrodipicolinate. 2,3,4,5-Tetrahydrodipicolinate + NAD+ + H2O <=> (2S,4S)-4-Hydroxy-2,3,4,5-tetrahydrodipicolinate + NADH + H+ (R04198, EC 1.17.1.8). Catalysed by 4-hydroxy-tetrahydrodipicolinate reductase: dapB (RBB77_07570). Alternatively: 2,3,4,5-Tetrahydrodipicolinate + NADP+ + H2O <=> (2S,4S)-4-Hydroxy-2,3,4,5-tetrahydrodipicolinate + NADPH + H+ (R04199, EC 1.17.1.8). Catalysed by 4-hydroxy-tetrahydrodipicolinate reductase: dapB.
Step 5: 2,3,4,5-Tetrahydrodipicolinate => N-Succinyl-2-L-amino-6-oxoheptanedioate. Reaction R04365.
Step 6: N-Succinyl-2-L-amino-6-oxoheptanedioate <=> N-Succinyl-LL-2,6-diaminoheptanedioate. Reaction R04475.
Step 7: N-Succinyl-LL-2,6-diaminoheptanedioate => LL-2,6-Diaminoheptanedioate. N-Succinyl-LL-2,6-diaminoheptanedioate + H2O <=> Succinate + LL-2,6-Diaminoheptanedioate (R02734, EC 3.5.1.18). Catalysed by succinyl-diaminopimelate desuccinylase: RBB77_13710.
Step 8: LL-2,6-Diaminoheptanedioate <=> meso-2,6-Diaminoheptanedioate (R02735, EC 5.1.1.7). Catalysed by diaminopimelate epimerase: dapF (RBB77_08025).
Step 9: meso-2,6-Diaminoheptanedioate => L-Lysine. meso-2,6-Diaminoheptanedioate <=> L-Lysine + CO2 (R00451, EC 4.1.1.20). Catalysed by diaminopimelate decarboxylase: lysA (RBB77_12015).

## Further reactions
* UDP-N-acetylmuramoyl-L-alanyl-gamma-D-glutamyl-meso-2,6-diaminopimelate => UDP-N-acetylmuramoyl-L-alanyl-D-glutamyl-6-carboxy-L-lysyl-D-alanyl-D-alanine. ATP + UDP-N-acetylmuramoyl-L-alanyl-gamma-D-glutamyl-meso-2,6-diaminopimelate + D-Alanyl-D-alanine <=> ADP + Orthophosphate + UDP-N-acetylmuramoyl-L-alanyl-D-glutamyl-6-carboxy-L-lysyl-D-alanyl-D-alanine (R04617, EC 6.3.2.10). Catalysed by UDP-N-acetylmuramoyl-tripeptide--D-alanyl-D-alanine ligase: murF (RBB77_09010).

This pathway is Lysine biosynthesis - Tunturiibacter psychrotolerans.
KEGG pathway tpsc00300
Class: Metabolism > Amino acid metabolism

## Modules complete in this genome
* Lysine biosynthesis, succinyl-DAP pathway, aspartate => lysine (M00016)
